Phenylalanine metabolism - Rhizobium johnstonii
KEGG pathway rle00360
Organism: Rhizobium johnstonii (Prokaryotes > Bacteria > Alphaproteobacteria > Rhizobium)
Projected from a reference pathway through KEGG orthologs, so not all of it need apply to this organism.
Class: Metabolism > Amino acid metabolism

Reactions
  trans-Cinnamate => cis-3-(3-Carboxyethenyl)-3,5-cyclohexadiene-1,2-diol. trans-Cinnamate + Oxygen + NADH + H+ <=> cis-3-(3-Carboxyethenyl)-3,5-cyclohexadiene-1,2-diol + NAD+ (R06783, EC 1.14.12.19). Catalysed by 3-phenylpropionate/trans-cinnamate dioxygenase ferredoxin reductase component: pRL110620, RL1498; 3-phenylpropionate/trans-cinnamate dioxygenase ferredoxin component: pRL110621.
  5-Carboxy-2-pentenoyl-CoA => (3S)-3-Hydroxyadipyl-CoA. 5-Carboxy-2-pentenoyl-CoA + H2O <=> (3S)-3-Hydroxyadipyl-CoA (R06942, EC 4.2.1.17). Catalysed by enoyl-CoA hydratase: RL0373.
  (3S)-3-Hydroxyadipyl-CoA => 3-Oxoadipyl-CoA. (3S)-3-Hydroxyadipyl-CoA + NAD+ <=> 3-Oxoadipyl-CoA + NADH + H+ (R06941, EC 1.1.1.157). Catalysed by 3-hydroxybutyryl-CoA dehydrogenase: hbdA (RL4321).
  Phenylpropanoate => cis-3-(Carboxy-ethyl)-3,5-cyclo-hexadiene-1,2-diol. Phenylpropanoate + Oxygen + NADH + H+ <=> cis-3-(Carboxy-ethyl)-3,5-cyclo-hexadiene-1,2-diol + NAD+ (R06782, EC 1.14.12.19). Catalysed by 3-phenylpropionate/trans-cinnamate dioxygenase ferredoxin reductase component: pRL110620, RL1498; 3-phenylpropionate/trans-cinnamate dioxygenase ferredoxin component: pRL110621.
  Phenylpyruvate <=> L-Phenylalanine. L-Phenylalanine + 2-Oxoglutarate <=> Phenylpyruvate + L-Glutamate (R00694, EC 2.6.1.1, 2.6.1.57, 2.6.1.9). Catalysed by aspartate aminotransferase: aatA (RL3443), aatA2 (pRL100431), aatA3 (pRL120409); histidinol-phosphate aminotransferase: hisC3 (RL1482), hisC1 (RL4338), hisC2 (RL4629); aromatic-amino-acid transaminase: pRL100056, aspC (RL4471).
  D-Phenylalanine => Phenylpyruvate. D-Phenylalanine + H2O + Quinone <=> Phenylpyruvate + Ammonia + Hydroquinone (R01374, EC 1.4.5.1). Catalysed by D-amino-acid dehydrogenase: RL2917, dadA (pRL120417).
  Phenylpyruvate => 2-Hydroxyphenylacetate. Phenylpyruvate + Oxygen <=> 2-Hydroxyphenylacetate + CO2 (R01372, EC 1.13.11.27). Catalysed by 4-hydroxyphenylpyruvate dioxygenase: RL1863.
  D-Phenylalanine <=> Phenylpyruvate. D-Phenylalanine + 2-Oxoglutarate <=> Phenylpyruvate + D-Glutamate (R01582, EC 2.6.1.21). Catalysed by D-alanine transaminase: RL2283.
  2-Phenylacetamide => Phenylacetic acid. 2-Phenylacetamide + H2O <=> Phenylacetic acid + Ammonia (R02540, EC 3.5.1.4). Catalysed by amidase: pRL90204.
  L-Phenylalanine => N-Acetyl-L-phenylalanine. Acetyl-CoA + L-Phenylalanine <=> CoA + N-Acetyl-L-phenylalanine (R00693, EC 2.3.1.53). Catalysed by L-phenylalanine/L-methionine N-acetyltransferase: RL3292.
  L-Phenylalanine => 2-Phenylacetamide. L-Phenylalanine + Oxygen <=> 2-Phenylacetamide + CO2 (R00698, EC 1.11.1.21). Catalysed by catalase-peroxidase: katG (pRL120362).
  Phenethylamine <=> Phenylacetaldehyde. Phenethylamine + Oxygen + H2O <=> Phenylacetaldehyde + Ammonia + Hydrogen peroxide (R02613, EC 1.4.3.21, 1.4.3.4). Catalysed by monoamine oxidase: pRL120187, pRL110538; primary-amine oxidase: RL3036.
  L-Phenylalanine => L-Tyrosine. Tetrahydrobiopterin + L-Phenylalanine + Oxygen <=> Dihydrobiopterin + L-Tyrosine + H2O (R01795, EC 1.14.16.1). Catalysed by phenylalanine-4-hydroxylase: phhA (RL1860).
  Phenylethyl alcohol <=> Phenylacetaldehyde. Phenylethyl alcohol + NAD+ <=> Phenylacetaldehyde + NADH + H+ (R02611, EC 1.1.1.90). Catalysed by aryl-alcohol dehydrogenase: pRL120506.
